Organism: Oryza sativa Japonica Group
Source: MapMan bin assignment (MapMan store resource 541)

Genes assigned to this bin (3):
- LOC_Os03g64415
- LOC4342193 (kinesin-like protein KIN-14N)
- KIN14H (kinesin-like protein KIN-14H)

MapMan bin: Cell division > cytokinesis > preprophase microtubule organization > microtubule-based motor protein (Kinesin-14)
Identifier: 13.4.1.6
Parent bin: Cell division > cytokinesis > preprophase microtubule organization
